Organism: Methylophaga sulfidovorans. Proteins placed by automatic annotation (unreviewed entries).

Member: enoyl-[acyl-carrier-protein] reductase (NADH) (EC 1.3.1.9). Genes: SAMN04488079_103128 (A0A1I3VNE6)
  a 2,3-saturated acyl-[ACP] + NAD(+) = a (2E)-enoyl-[ACP] + NADH + H(+) [RHEA:10240]
Member: beta-ketoacyl-[acyl-carrier-protein] synthase III (EC 2.3.1.180). Genes: fabH (SAMN04488079_10966, A0A1I3Z0U5)
  malonyl-[ACP] + acetyl-CoA + H(+) = 3-oxobutanoyl-[ACP] + CO2 + CoA [RHEA:12080]
Member: 3-hydroxyacyl-[acyl-carrier-protein] dehydratase (EC 4.2.1.59); trans-2-decenoyl-[acyl-carrier-protein] isomerase (EC 5.3.3.14). Genes: fabA (SAMN04488079_102255, A0A1I3V5P3)
  a (3R)-hydroxyacyl-[ACP] = a (2E)-enoyl-[ACP] + H2O [RHEA:13097]
  (3R)-hydroxydecanoyl-[ACP] = (2E)-decenoyl-[ACP] + H2O [RHEA:41860]
  (2E)-decenoyl-[ACP] = (3Z)-decenoyl-[ACP] [RHEA:23568]
Member: 3-oxoacyl-[acyl-carrier-protein] reductase (EC 1.1.1.100). Genes: SAMN04488079_10968 (A0A1I3YZQ9)
  a (3R)-hydroxyacyl-[ACP] + NADP(+) = a 3-oxoacyl-[ACP] + NADPH + H(+) [RHEA:17397]
Member: beta-ketoacyl-[acyl-carrier-protein] synthase I (EC 2.3.1.41). Genes: SAMN04488079_102254 (A0A1I3V5L5)
  a fatty acyl-[ACP] + malonyl-[ACP] + H(+) = a 3-oxoacyl-[ACP] + holo-[ACP] + CO2 [RHEA:22836]
  (3Z)-decenoyl-[ACP] + malonyl-[ACP] + H(+) = 3-oxo-(5Z)-dodecenoyl-[ACP] + holo-[ACP] + CO2 [RHEA:54940]
Member: beta-ketoacyl-[acyl-carrier-protein] synthase I (EC 2.3.1.41); beta-ketoacyl-[acyl-carrier-protein] synthase II (EC 2.3.1.179). Genes: SAMN04488079_10970 (A0A1I3Z1H7)
  a fatty acyl-[ACP] + malonyl-[ACP] + H(+) = a 3-oxoacyl-[ACP] + holo-[ACP] + CO2 [RHEA:22836]
  (9Z)-hexadecenoyl-[ACP] + malonyl-[ACP] + H(+) = 3-oxo-(11Z)-octadecenoyl-[ACP] + holo-[ACP] + CO2 [RHEA:55040]
Other members. Genes: SAMN04488079_10779 (A0A1I3Y137), acpP (SAMN04488079_10969, A0A1I3YZJ7)

Pathway: fatty acid biosynthesis (lipid metabolism) in Methylophaga sulfidovorans.
